# Streptomycin biosynthesis - Symbiopectobacterium purcellii
KEGG pathway sym00521
Organism: Symbiopectobacterium purcellii (Prokaryotes > Bacteria > Enterobacteria > Symbiopectobacterium)
Derived from the reference map by orthology, which does not show that the pathway is active here.
Class: Metabolism > Biosynthesis of other secondary metabolites

Streptomycin is an aminocyclitol-aminoglycoside antibiotic produced by Streptomyces griseus. Streptomycin consists of aminocyclitol (streptidine), 6-deoxyhexose (streptose), and N-methyl-L-glucosamine moieties, which are formed by independent biosynthetic pathways. All of the moieties are derived from D-glucose. The streptidine moiety is synthesized via myo-inositol, which is then oxidized at C-1 and transaminated to give scyllo-inosamine. After phosphorylation, the compound is transamidinated by arginine. The same procedure is repeated at the C-3 position. The streptose moiety is made from D-glucose via a dTDP-glucose pathway. The exact biosynthetic route for the N-methyl-L-glucosamine moiety is unknown, though the biosynthetic gene cluster have been proposed.

## dTDP-L-Rha biosynthesis, Glc-1P => dTDP-L-Rha (module M00793, complete in this genome)
(1) D-Glucose 1-phosphate => dTDP-glucose. dTTP + D-Glucose 1-phosphate <=> Diphosphate + dTDP-glucose (R02328, EC 2.7.7.24). Catalysed by glucose-1-phosphate thymidylyltransferase: rfbA (K6K13_06815).
(2) dTDP-glucose => dTDP-4-oxo-6-deoxy-D-glucose. dTDP-glucose <=> dTDP-4-oxo-6-deoxy-D-glucose + H2O (R06513, EC 4.2.1.46). Catalysed by dTDP-glucose 4,6-dehydratase: rffG (K6K13_22240).
(3) dTDP-4-oxo-6-deoxy-D-glucose <=> dTDP-4-dehydro-beta-L-rhamnose (R06514, EC 5.1.3.13). Catalysed by dTDP-4-dehydrorhamnose 3,5-epimerase: rfbC (K6K13_06810).
(4) dTDP-4-dehydro-beta-L-rhamnose => dTDP-L-rhamnose. dTDP-L-rhamnose + NADP+ <=> dTDP-4-dehydro-beta-L-rhamnose + NADPH + H+ (R02777, EC 1.1.1.133). Catalysed by dTDP-4-dehydrorhamnose reductase: rfbD (K6K13_06805).

## Further reactions
D-Glucose 1-phosphate <=> D-Glucose 6-phosphate (R08639, EC 5.4.2.2). Catalysed by phosphoglucomutase: pgm (K6K13_06335).
1D-myo-Inositol 3-phosphate => myo-Inositol. 1D-myo-Inositol 3-phosphate + H2O <=> myo-Inositol + Orthophosphate (R01187, EC 3.1.3.25). Catalysed by myo-inositol-1(or 4)-monophosphatase: K6K13_07420, suhB (K6K13_15330).

## Compounds on the reference map, across all species
D-Glucose; D-Glucose 6-phosphate; D-Glucose 1-phosphate; myo-Inositol; Streptomycin; dTDP-4-dehydro-beta-L-rhamnose; 2,4,6/3,5-Pentahydroxycyclohexanone; dTDP-glucose; Streptidine 6-phosphate; Streptomycin 6-phosphate; 1-Amino-1-deoxy-scyllo-inositol; Dihydrostreptomycin 6-phosphate; 1-Amino-1-deoxy-scyllo-inositol 4-phosphate; 1-Guanidino-1-deoxy-scyllo-inositol 4-phosphate; 1D-1-Guanidino-3-amino-1,3-dideoxy-scyllo-inositol; dTDP-L-rhamnose; dTDP-L-dihydrostreptose; 1D-myo-Inositol 3-phosphate; 1-Guanidino-1-deoxy-scyllo-inositol; 1D-1-Guanidino-1-deoxy-3-dehydro-scyllo-inositol; O-(1->4)-alpha-L-Dihydrostreptosyl-streptidine 6-phosphate; NDP-N-methyl-L-glucosamine; N1-Amidinostreptamine 6-phosphate; dTDP-4-oxo-6-deoxy-D-glucose

## Modules complete in this genome
dTDP-L-Rha biosynthesis, Glc-1P => dTDP-L-Rha (M00793)

## Drugs
Streptomycin (INN)

## Related pathways
Polyketide sugar unit biosynthesis
